7,8-dihydroneopterin triphosphate biosynthesis in Actinomadura rubteroloni

Class: Cofactor biosynthesis. Proteins placed by automatic annotation (unreviewed entries).

Sub-pathway: 7,8-dihydroneopterin triphosphate from GTP
Step 1 of 1: GTP cyclohydrolase I (EC 3.5.4.16). Genes: folE_2 (BTM25_46690, A0A2P4UEP5), folE_1 (BTM25_01680, A0A2P4UL66)
  GTP + H2O = 7,8-dihydroneopterin 3'-triphosphate + formate + H(+) [RHEA:17473]
